Organism: Segatella oulorum F0390. Proteins placed by automatic annotation (unreviewed entries).

Sub-pathway: FMN from riboflavin (ATP route)
Step 1 of 1: riboflavin kinase (EC 2.7.1.26); FAD synthase (EC 2.7.7.2). Genes: HMPREF9431_01536 (G1WCI5)
  riboflavin + ATP = FMN + ADP + H(+) [RHEA:14357]
  FMN + ATP + H(+) = FAD + diphosphate [RHEA:17237]

Pathway: FMN biosynthesis (cofactor biosynthesis) in Segatella oulorum F0390.
